Organism: Micromonas commoda
Source: MapMan bin assignment (PLAZA 5.0)

Dephytylase (1):
MCO16G278

7-hydroxymethyl a reductase (1):
MCO15G577

B reductase complex (1):
MCO04G085

PAO-phyllobilin pathway (2):
MCO09G111, MCO16G301

MapMan bin: Coenzyme metabolism > chlorophyll metabolism > chlorophyll catabolism
Identifier: 7.13.2
Parent bin: Coenzyme metabolism > chlorophyll metabolism
Child terms with annotated genes: Coenzyme metabolism > chlorophyll metabolism > chlorophyll catabolism > chlorophyll dephytylase (CLD) (1); Coenzyme metabolism > chlorophyll metabolism > chlorophyll catabolism > 7-hydroxymethyl chlorophyll(ide) a reductase (HCAR) (1); Coenzyme metabolism > chlorophyll metabolism > chlorophyll catabolism > chlorophyll b reductase complex (1); Coenzyme metabolism > chlorophyll metabolism > chlorophyll catabolism > PAO-phyllobilin pathway (2)
